Organism: Paraburkholderia phytofirmans OLGA172. Proteins placed by automatic annotation (unreviewed entries).

Sub-pathway: protein N(6)-(lipoyl)lysine from octanoyl-[acyl-carrier-protein]
Step 1 of 2: lipoyl(octanoyl) transferase (EC 2.3.1.181). Genes: lipB (AYM40_01215, A0A160FGD5)
  octanoyl-[ACP] + L-lysyl-[protein] = N(6)-octanoyl-L-lysyl-[protein] + holo-[ACP] + H(+) [RHEA:17665]
Step 2 of 2: lipoyl synthase (EC 2.8.1.8). Genes: lipA (AYM40_01220, A0A160FGD7)
  [[Fe-S] cluster scaffold protein carrying a second [4Fe-4S](2+) cluster] + N(6)-octanoyl-L-lysyl-[protein] + 2 oxidized [2Fe-2S]-[ferredoxin] + 2 S-adenosyl-L-methionine + 4 H(+) = [[Fe-S] cluster scaffold protein] + N(6)-[(R)-dihydrolipoyl]-L-lysyl-[protein] + 4 Fe(3+) + 2 hydrogen sulfide + 2 5'-deoxyadenosine + 2 L-methionine + 2 reduced [2Fe-2S]-[ferredoxin] [RHEA:16585]

Pathway: protein lipoylation via endogenous pathway (protein modification) in Paraburkholderia phytofirmans OLGA172.
